# Protein modification > phosphorylation > CMGC protein kinase superfamily > CDK protein kinase families > protein kinase (CDKB)

Organism: Solanum lycopersicum
Source: MapMan bin assignment (PLAZA 5.0)

Genes assigned to this bin (2):
- cdkB1 (B1-type cyclin dependent kinase)
- cdkB2 (B2-type cyclin dependent kinase)

Identifier: 18.4.3.1.2
Parent bin: Protein modification > phosphorylation > CMGC protein kinase superfamily > CDK protein kinase families
